One subsystem of EMBL GEMs Saccharophagus degradans 2 40, a genome-scale metabolic model of Saccharophagus degradans 2 40: 5 reactions and 5 genes.
The model file names no subsystems; reactions are grouped by the subsystem or pathway that their identifiers have in BiGG, VMH, KEGG or MetaCyc, so a group may be only a fragment of its pathway.

1. Malic enzyme (NAD), EC 1.1.1.39
   L-Malate + NAD+ -> CO2 + NADH + Pyruvate  (cytosol)
   Genes: WP_011467144.1

2. Inorganic diphosphatase, EC 3.6.1.1
   H2O + Diphosphate -> H+ + 2 Phosphate  (cytosol)
   Genes: WP_011468339.1 or WP_011469835.1

3. Inorganic triphosphatase, EC 3.6.1.25
   H2O + Inorganic triphosphate -> H+ + Phosphate + Diphosphate  (cytosol)
   Genes: WP_011468339.1

4. Phosphoenolpyruvate carboxylase, EC 4.1.1.31
   CO2 + H2O + Phosphoenolpyruvate -> H+ + Oxaloacetate + Phosphate  (cytosol)
   Genes: WP_011469851.1

5. Phosphoenolpyruvate carboxykinase, EC 4.1.1.49
   ATP + Oxaloacetate -> ADP + CO2 + Phosphoenolpyruvate  (cytosol)
   Genes: WP_011467474.1

Genes: WP_011467144.1, WP_011468339.1, WP_011469835.1, WP_011469851.1, WP_011467474.1

Subsystem: Anaplerotic Reactions